Mitophagy - yeast - Moniliophthora roreri
KEGG pathway mrr04139
Organism: Moniliophthora roreri (Eukaryotes > Fungi > Basidiomycetes > Agaricomycetes)
The steps and any description are KEGG's general ones. This genome's genes are matched to them by orthology.
Class: Cellular Processes > Transport and catabolism

Mitophagy, which refers to the selective elimination of impaired or excessive mitochondria, is considered to be the main mechanism for mitochondria quality and quantity control. In yeast, oxidative stress or inhibition of TOR induces expression of Agt32, the indispensable mitochondrial outer membrane receptor. Direct phosphorylation of Atg32 by CK2 triggers mitophagy, and two mitogen-activated protein kinase (MAPK) signal transduction pathways are also important in this process. Atg11 is an adaptor protein for selective autophagy, and recruits the cargo to the phagophore assembly site (PAS), where the autophagosome is generated. Then Atg32-Atg8 interaction enhances the formation of the autophagosome surrounding the mitochondria, which finally fuses with vacuoles for degradation. Atg32-Atg11 interaction may also be regulated by Yme1-mediated processing of Atg32, as well as by mitochondrial fission machinery. Some factors have been suggested to positively or negatively regulate the mitophagy via different mechanisms, including Atg1, Atg33, Mss4, Fmc1, Mdm38, Mip1, and Ubp3-Bre5 deubiquitination complex.

Interactions and regulation (reference wiring, genes placed by orthology):
  Moror_11512 [SSK1] indirectly activates Moror_6763 [PBS2].
  Moror_6763 [PBS2] activates Moror_7279 [P38] by phosphorylation.
  Moror_7279 [P38] indirectly activates Moror_241 [CSNK2A]/Moror_7442 [CSNK2B]/Moror_11394 [CSNK2B].
  Moror_14056 [FIS1] activates Moror_5008 [DNM1L].
  Moror_5008 [DNM1L] activates Moror_10408 [ATG11].
  The complex of Moror_13834 [MDM34] + Moror_17685 [MDM10] + Moror_6959 [MDM12] + Moror_105 [MMM1] activates Moror_5008 [DNM1L].

Genes:
  Moror_6320: small nuclear ribonucleoprotein sm d3 [K11088]
  Moror_7054: histone deacetylase sin3 component [K11644]
  Moror_11450: histone deacetylase sin3 component [K11644]
  Moror_6538: intermembrane space aaa protease iap-1 [K08955; EC 3.4.24.-]
  Moror_12416: protein kinase c [K02677; EC 2.7.11.13]
  Moror_6820: ste ste7 protein kinase [K08294; EC 2.7.12.2]
  Moror_11512: two-component response regulator [K11233]
  Moror_6763: putative map kinase kinase [K11227; EC 2.7.12.2]
  Moror_7279: map kinase [K04441; EC 2.7.11.24]
  Moror_241: cmgc ck2 protein kinase [K03097; EC 2.7.11.1]
  Moror_7442: casein kinase ii beta 1 subunit [K03115]
  Moror_11394: casein kinase subunit ii beta [K03115]
  Moror_14056: mitochondrial membrane fission protein [K17969]
  Moror_5008: dynamin protein dnm1 [K17065; EC 3.6.5.5]
  Moror_10408: autophagy-related protein 11 [K08330]
  Moror_13834: mitochondrion organization and biogenesis-related protein [K17775]
  Moror_17685: hypothetical protein [K17774]
  Moror_6959: mitochondrial inheritance component mdm12 [K17765]
  Moror_105: mitochondrial outer membrane protein mmm1 [K17764]
  Moror_2308: autophagy-related protein 8 [K08341]
  Moror_10625: other ulk ulk protein kinase [K08269; EC 2.7.11.1]
  Moror_904: hypothetical protein [K19708; EC 3.1.3.16, 3.1.3.43]
  Moror_3209: phosphatidylinositol phosphate kinase pipk5 [K00889; EC 2.7.1.68]
  Moror_17492: ras guanyl-nucleotide exchange factor [K18191]
  Moror_11857: dna polymerase gamma [K02332; EC 2.7.7.7]
  Moror_8953: mrs7 family protein [K17800]
  Moror_9022: hypothetical protein [K17800]
  Moror_13: ubiquitin c-terminal hydrolase [K11841; EC 3.4.19.12]
